XMP biosynthesis via de novo pathway in Persephonella marina EX-H1

Class: Purine metabolism. Proteins placed by automatic annotation (unreviewed entries).

Sub-pathway: XMP from IMP
Step 1 of 1: IMP dehydrogenase (EC 1.1.1.205). Genes: guaB (PERMA_0224, C0QTK5)
  IMP + NAD(+) + H2O = XMP + NADH + H(+) [RHEA:11708]
